Organism: Magnolia biondii
Source: MapMan bin assignment (PLAZA 5.0)

Genes assigned to this bin (6):
MBI11_g11984_MAGBIO MBI04_g35066_MAGBIO MBI12_g40235_MAGBIO MBI11_g36365_MAGBIO MBI08_g09973_MAGBIO MBI03_g28849_MAGBIO

MapMan bin: Carbohydrate metabolism > sucrose metabolism > degradation > fructose kinase
Identifier: 3.1.4.4
Parent bin: Carbohydrate metabolism > sucrose metabolism > degradation
